A KEGG organism pathway
Organism: Camelus bactrianus (Bactrian camel) (Eukaryotes > Animals > Mammals > Artiodactyla)
Projected from a reference pathway through KEGG orthologs, so not all of it need apply to this organism.

## Reaction sequence 1
1) N-Acylsphingosine => Galactosylceramide. UDP-alpha-D-galactose + N-Acylsphingosine <=> UDP + Galactosylceramide (R01500, EC 2.4.1.47). Catalysed by ceramide galactosyltransferase: UGT8 (105067140).
2) Galactosylceramide => Sulfatide. 3'-Phosphoadenylyl sulfate + Galactosylceramide <=> Adenosine 3',5'-bisphosphate + Sulfatide (R04017, EC 2.8.2.11). Catalysed by galactosylceramide sulfotransferase: GAL3ST1 (105066083).
3) New starting compound: 1-Alkyl-2-acylglycerol => Galactosyl-1-alkyl-2-acylglycerol. 1-Alkyl-2-acylglycerol + UDP-alpha-D-galactose <=> Galactosyl-1-alkyl-2-acylglycerol + UDP (R10804, EC 2.4.1.47). Catalysed by ceramide galactosyltransferase: UGT8.
4) Galactosyl-1-alkyl-2-acylglycerol => Seminolipid. 3'-Phosphoadenylyl sulfate + Galactosyl-1-alkyl-2-acylglycerol <=> Adenosine 3',5'-bisphosphate + Seminolipid (R10805, EC 2.8.2.11). Catalysed by galactosylceramide sulfotransferase: GAL3ST1.

## Further reactions
  1-(1-Alkenyl)-sn-glycero-3-phosphocholine => sn-Glycero-3-phosphocholine. 1-(1-Alkenyl)-sn-glycero-3-phosphocholine + H2O <=> Aldehyde + sn-Glycero-3-phosphocholine (R02745, EC 3.3.2.2). Catalysed by alkenylglycerophosphocholine hydrolase: TMEM86B (105074357), TMEM86A (105076574).
  sn-Glycero-3-phosphoethanolamine => 1-(1-Alkenyl)-sn-glycero-3-phosphoethanolamine. 1-(1-Alkenyl)-sn-glycero-3-phosphoethanolamine + H2O <=> Aldehyde + sn-Glycero-3-phosphoethanolamine (R03415, EC 3.3.2.2). Catalysed by alkenylglycerophosphocholine hydrolase: TMEM86B, TMEM86A.
  1-(1-Alkenyl)-sn-glycero-3-phosphoethanolamine => O-1-Alk-1-enyl-2-acyl-sn-glycero-3-phosphoethanolamine. Acyl-CoA + 1-(1-Alkenyl)-sn-glycero-3-phosphoethanolamine <=> CoA + O-1-Alk-1-enyl-2-acyl-sn-glycero-3-phosphoethanolamine (R04413, EC 2.3.1.121). Catalysed by lysophospholipid acyltransferase: LPCAT4 (105077033).
  O-1-Alk-1-enyl-2-acyl-sn-glycero-3-phosphoethanolamine => 1-(1-Alkenyl)-sn-glycero-3-phosphoethanolamine. O-1-Alk-1-enyl-2-acyl-sn-glycero-3-phosphoethanolamine + H2O <=> 1-(1-Alkenyl)-sn-glycero-3-phosphoethanolamine + Carboxylate (R07379, EC 3.1.1.4). Catalysed by secretory phospholipase A2: PLA2G3 (105066096), PLA2G12A (105067954), PLA2G2C (105070897), PLA2G2D (105070898), PLA2G5 (105070899), PLA2G2A (105070900), PLA2G2E (105070902), PLA2G2F (105071127), 105073775, PLA2G12B (105075380), PLA2G1B (105080565); phospholipase B1, membrane-associated: PLB1 (105063809); cytosolic phospholipase A2: PLA2G4A (105064543), PLA2G4B (105076930), PLA2G4E (105076933), PLA2G4D (105077055), PLA2G4F (105077056); calcium-independent phospholipase A2: PLA2G6 (105073128); HRAS-like suppressor 3: PLAAT3 (105070613).
  1-(1-Alkenyl)-sn-glycero-3-phosphoethanolamine => 1-(1-Alkenyl)-sn-glycerol. 1-(1-Alkenyl)-sn-glycero-3-phosphoethanolamine + H2O <=> 1-(1-Alkenyl)-sn-glycerol + Ethanolamine phosphate (R07380, EC 3.1.4.-). Catalysed by ectonucleotide pyrophosphatase/phosphodiesterase family member 6: ENPP6 (105067741).
  1-(1-Alkenyl)-sn-glycero-3-phosphoethanolamine => 1-(1-Alkenyl)-sn-glycero-3-phosphate. 1-(1-Alkenyl)-sn-glycero-3-phosphoethanolamine + H2O <=> 1-(1-Alkenyl)-sn-glycero-3-phosphate + Ethanolamine (R07388, EC 3.1.4.39). Catalysed by ectonucleotide pyrophosphatase/phosphodiesterase family member 2: ENPP2 (105082897); lysophospholipase D: GDPD1 (105065855), GDPD3 (105082838).
  O-1-Alk-1-enyl-2-acyl-sn-glycero-3-phosphoethanolamine <=> 1-Alkenyl-2-acylglycerol. O-1-Alk-1-enyl-2-acyl-sn-glycero-3-phosphoethanolamine + CMP <=> 1-Alkenyl-2-acylglycerol + CDP-ethanolamine (R07384, EC 2.7.8.1). Catalysed by ethanolaminephosphotransferase: SELENOI (105063857); choline/ethanolamine phosphotransferase: CEPT1 (105063680).
  O-1-Alk-1-enyl-2-acyl-sn-glycero-3-phosphoethanolamine => 2-Acyl-1-(1-alkenyl)-sn-glycero-3-phosphate. O-1-Alk-1-enyl-2-acyl-sn-glycero-3-phosphoethanolamine + H2O <=> 2-Acyl-1-(1-alkenyl)-sn-glycero-3-phosphate + Ethanolamine (R07385, EC 3.1.4.4). Catalysed by phospholipase D1/2: PLD1 (105063296), PLD2 (105072080); phospholipase D3/4: PLD3 (105062858), PLD4 (105079977).
  1-Alkyl-2-acetyl-sn-glycerol => 2-Acetyl-1-alkyl-sn-glycero-3-phosphocholine. CDP-choline + 1-Alkyl-2-acetyl-sn-glycerol <=> CMP + 2-Acetyl-1-alkyl-sn-glycero-3-phosphocholine (R04321, EC 2.7.8.2). Catalysed by diacylglycerol cholinephosphotransferase: CHPT1 (105075043); choline/ethanolamine phosphotransferase: CEPT1.
  2-Acetyl-1-alkyl-sn-glycero-3-phosphocholine => 1-Organyl-2-lyso-sn-glycero-3-phosphocholine. 2-Acetyl-1-alkyl-sn-glycero-3-phosphocholine + H2O <=> 1-Organyl-2-lyso-sn-glycero-3-phosphocholine + Acetate (R04452, EC 3.1.1.47). Catalysed by platelet-activating factor acetylhydrolase: PAFAH2 (105063483), PLA2G7 (105083842); platelet-activating factor acetylhydrolase IB subunit alpha: PAFAH1B1 (105071496); platelet-activating factor acetylhydrolase IB subunit beta/gamma: PAFAH1B3 (105062452), PAFAH1B2 (105067839).
  1-Organyl-2-lyso-sn-glycero-3-phosphocholine => 2-Acetyl-1-alkyl-sn-glycero-3-phosphocholine. Acetyl-CoA + 1-Organyl-2-lyso-sn-glycero-3-phosphocholine <=> CoA + 2-Acetyl-1-alkyl-sn-glycero-3-phosphocholine (R03437, EC 2.3.1.67). Catalysed by lysophosphatidylcholine acyltransferase / lyso-PAF acetyltransferase: 105065378, LPCAT2 (105075733), LPCAT1 (105081249); lysophospholipid acyltransferase: LPCAT4.
  1-Organyl-2-lyso-sn-glycero-3-phosphocholine => 1-Radyl-2-acyl-sn-glycero-3-phosphocholine. Acyl-CoA + 1-Organyl-2-lyso-sn-glycero-3-phosphocholine <=> CoA + 1-Radyl-2-acyl-sn-glycero-3-phosphocholine (R03438, EC 2.3.1.23). Catalysed by lysophosphatidylcholine acyltransferase / lyso-PAF acetyltransferase: 105065378, LPCAT2, LPCAT1.
  1-Radyl-2-acyl-sn-glycero-3-phosphocholine => 1-Organyl-2-lyso-sn-glycero-3-phosphocholine. 1-Radyl-2-acyl-sn-glycero-3-phosphocholine + H2O <=> 1-Organyl-2-lyso-sn-glycero-3-phosphocholine + Carboxylate (R07387, EC 3.1.1.4). Catalysed by secretory phospholipase A2: PLA2G3, PLA2G12A, PLA2G2C, PLA2G2D, PLA2G5, PLA2G2A, PLA2G2E, PLA2G2F, 105073775, PLA2G12B, PLA2G1B; phospholipase B1, membrane-associated: PLB1; cytosolic phospholipase A2: PLA2G4A, PLA2G4B, PLA2G4E, PLA2G4D, PLA2G4F; calcium-independent phospholipase A2: PLA2G6; HRAS-like suppressor 3: PLAAT3.
  2-Acyl-1-alkyl-sn-glycero-3-phosphate => 1-Alkyl-2-acylglycerol. 2-Acyl-1-alkyl-sn-glycero-3-phosphate + H2O <=> 1-Alkyl-2-acylglycerol + Orthophosphate (R04162, EC 3.1.3.4). Catalysed by phospholipid phosphatase: PLPP3 (105071666), PLPP1 (105077809), PLPP2 (105078096).
  1-Alkyl-2-acylglycerol => 1-Alkyl-2-acylglycerophosphoethanolamine. CDP-ethanolamine + 1-Alkyl-2-acylglycerol <=> CMP + 1-Alkyl-2-acylglycerophosphoethanolamine (R06364, EC 2.7.8.1). Catalysed by ethanolaminephosphotransferase: SELENOI; choline/ethanolamine phosphotransferase: CEPT1.
  1-Alkyl-2-acylglycerophosphoethanolamine => O-1-Alk-1-enyl-2-acyl-sn-glycero-3-phosphoethanolamine. 1-Alkyl-2-acylglycerophosphoethanolamine + 2 Ferrocytochrome b5 + Oxygen + 2 H+ <=> O-1-Alk-1-enyl-2-acyl-sn-glycero-3-phosphoethanolamine + 2 Ferricytochrome b5 + 2 H2O (R04571, EC 1.14.19.77). Catalysed by plasmanylethanolamine desaturase: PEDS1 (105071854).
  1-Alkyl-2-acylglycerol => 1-Radyl-2-acyl-sn-glycero-3-phosphocholine. 1-Alkyl-2-acylglycerol + CDP-choline <=> 1-Radyl-2-acyl-sn-glycero-3-phosphocholine + CMP (R07389, EC 2.7.8.2). Catalysed by diacylglycerol cholinephosphotransferase: CHPT1; choline/ethanolamine phosphotransferase: CEPT1.
  Acylglycerone phosphate => O-Alkylglycerone phosphate. Acylglycerone phosphate + Long-chain alcohol <=> O-Alkylglycerone phosphate + Long-chain acid anion (R04311, EC 2.5.1.26). Catalysed by alkyldihydroxyacetonephosphate synthase: AGPS (105072873).

The pathway described above: Ether lipid metabolism - Camelus bactrianus (Bactrian camel)
KEGG pathway cbai00565
Class: Metabolism > Lipid metabolism

## Modules complete in this genome
  Sulfoglycolipids biosynthesis, ceramide/1-alkyl-2-acylglycerol => sulfatide/seminolipid (M00067)
